Novobiocin biosynthesis - Pseudolactococcus paracarnosus
KEGG pathway lpaa00401
Organism: Pseudolactococcus paracarnosus (Prokaryotes > Bacteria > Bacilli > Pseudolactococcus)
Derived from the reference map by orthology, which does not show that the pathway is active here.
Class: Metabolism > Biosynthesis of other secondary metabolites

## Reactions
  L-Tyrosine <=> 3-(4-Hydroxyphenyl)pyruvate. L-Tyrosine + 2-Oxoglutarate <=> 3-(4-Hydroxyphenyl)pyruvate + L-Glutamate (R00734, EC 2.6.1.9). Catalysed by histidinol-phosphate aminotransferase: BHS01_10920.
  Prephenate => 3-(4-Hydroxyphenyl)pyruvate. Prephenate + NAD+ <=> 3-(4-Hydroxyphenyl)pyruvate + CO2 + NADH + H+ (R01728, EC 1.3.1.12). Catalysed by prephenate dehydrogenase: BHS01_05740.
